# Sulfur relay system - Vescimonas fastidiosa
KEGG pathway vfa04122
Organism: Vescimonas fastidiosa (Prokaryotes > Bacteria > Clostridia > Vescimonas)
The steps and any description are KEGG's general ones. This genome's genes are matched to them by orthology.
Class: Genetic Information Processing > Folding, sorting and degradation

[Interactions and regulation (reference wiring, genes placed by orthology)]
* iscS/MM35RIKEN_08950 [iscS] activates MM35RIKEN_01800 [tusA].
* iscS/MM35RIKEN_08950 [iscS] activates thiI.

[Genes]
* MM35RIKEN_08950: cysteine desulfurase [K04487; EC 2.8.1.7]
* iscS (MM35RIKEN_16130): cysteine desulfurase IscS [K04487; EC 2.8.1.7]
* MM35RIKEN_01800: hypothetical protein [K04085; EC 2.8.1.-]
* mnmA (MM35RIKEN_21910): tRNA-specific 2-thiouridylase MnmA [K00566; EC 2.8.1.13]
* thiI (MM35RIKEN_18130): putative tRNA sulfurtransferase [K03151; EC 2.8.1.4]
